EMBL GEMs Geobacillus thermoleovorans KCTC 3570: Membrane Metabolism
Organism: Geobacillus thermoleovorans KCTC 3570
9 reactions and 1 gene.
The model file names no subsystems; reactions are grouped by the subsystem or pathway that their identifiers have in BiGG, VMH, KEGG or MetaCyc, so a group may be only a fragment of its pathway.

- 3 H+ + (S)-Methylmalonyl-CoA + 2 NADPH + Arachidic acid => CO2 + CoA + H2O + 2 NADP+ + Methyl behenic acid in the cytosol. FASm220, encoded by GT3570_RS06850.
- 3 H+ + (S)-Methylmalonyl-CoA + 2 NADPH + Methyl behenic acid => CO2 + CoA + H2O + 2 NADP+ + Dimethyl lignoceric acid in the cytosol. FASm240, encoded by GT3570_RS06850.
- 3 H+ + (S)-Methylmalonyl-CoA + 2 NADPH + Dimethyl lignoceric acid => CO2 + CoA + H2O + 2 NADP+ + Tri-methyl hexacosanoate in the cytosol. FASm260, encoded by GT3570_RS06850.
- 3 H+ + (S)-Methylmalonyl-CoA + 2 NADPH + Tri-methyl hexacosanoate => CO2 + CoA + H2O + 2 NADP+ + Tetra-methyl octacosanoate in the cytosol. FASm280, encoded by GT3570_RS06850.
- 2 H+ + 2 Tetra-methyl octacosanoate + Phthiocerol A => 2 H2O + Phthiocerol dimycocerosate A (Mtb) in the cytosol. PDIMAS, no gene assigned.
- 14 H+ + 2 Malonyl-CoA + 2 (S)-Methylmalonyl-CoA + 10 NADPH + Eicosanoyl-ACP (n-C20:0) => 2 CO2 + 4 CoA + 5 H2O + 10 NADP+ + Phthiocerol precursor bound ACP in the cytosol. PREPTHS, no gene assigned.
- H2O + Phthiocerol precursor bound ACP => Acyl carrier protein + H+ + Phthiocerol precursor in the cytosol. PREPHACPH, no gene assigned.
- H+ + Phthiocerol precursor => CO2 + Phthiodolone in the cytosol. PHTHDLS, no gene assigned.
- S-Adenosyl-L-methionine + NADPH + Phthiodolone => S-Adenosyl-L-homocysteine + NADP+ + Phthiocerol A in the cytosol. PHTHS, no gene assigned.